L-leucine degradation in Penelope pileata

Class: Amino-acid degradation. Proteins placed by automatic annotation (unreviewed entries).

Sub-pathway: (S)-3-hydroxy-3-methylglutaryl-CoA from 3-isovaleryl-CoA
Step 1 of 3: isovaleryl-CoA dehydrogenase (EC 1.3.8.4); short-chain acyl-CoA dehydrogenase (EC 1.3.8.1). Genes: Ivd (PENPIL_R11049, A0A851NEC8)
  3-methylbutanoyl-CoA + oxidized [electron-transfer flavoprotein] + H(+) = 3-methylbut-2-enoyl-CoA + reduced [electron-transfer flavoprotein] [RHEA:12276]
  hexanoyl-CoA + oxidized [electron-transfer flavoprotein] + H(+) = (2E)-hexenoyl-CoA + reduced [electron-transfer flavoprotein] [RHEA:43464]
  butanoyl-CoA + oxidized [electron-transfer flavoprotein] + H(+) = (2E)-butenoyl-CoA + reduced [electron-transfer flavoprotein] [RHEA:24004]
  pentanoyl-CoA + oxidized [electron-transfer flavoprotein] + H(+) = (2E)-pentenoyl-CoA + reduced [electron-transfer flavoprotein] [RHEA:43456]
Step 2 of 3: methylcrotonoyl-CoA carboxylase (EC 6.4.1.4). Genes: Mccc2_0 (PENPIL_R10323, A0A851NFR8), Mccc2_1 (PENPIL_R02706, A0A851NN81)
  3-methylbut-2-enoyl-CoA + hydrogencarbonate + ATP = 3-methyl-(2E)-glutaconyl-CoA + ADP + phosphate + H(+) [RHEA:13589]
